Pathway: Histidine metabolism - Candidatus Nitronauta litoralis
KEGG pathway nli00340
Organism: Candidatus Nitronauta litoralis (Prokaryotes > Bacteria > Nitrospinota > Nitronauta)
Genes are placed on KEGG's reference pathway by orthology. The organism may not use every step.
Only part of this genome's gene assignments is listed here.
Class: Metabolism > Amino acid metabolism

Histidine biosynthesis, PRPP => histidine (module M00026, partly present)
(1) 5-Phospho-alpha-D-ribose 1-diphosphate <=> 1-(5-Phospho-D-ribosyl)-ATP. 1-(5-Phospho-D-ribosyl)-ATP + Diphosphate <=> ATP + 5-Phospho-alpha-D-ribose 1-diphosphate (R01071, EC 2.4.2.17). Catalysed by ATP phosphoribosyltransferase: G3M70_04685.
(2) 1-(5-Phospho-D-ribosyl)-ATP => Phosphoribosyl-AMP. Reaction R04035.
(3) Phosphoribosyl-AMP => 5-(5-Phospho-D-ribosylaminoformimino)-1-(5-phosphoribosyl)-imidazole-4-carboxamide. Phosphoribosyl-AMP + H2O <=> 5-(5-Phospho-D-ribosylaminoformimino)-1-(5-phosphoribosyl)-imidazole-4-carboxamide (R04037, EC 3.5.4.19). Catalysed by phosphoribosyl-AMP cyclohydrolase: hisI (G3M70_04690), hisI (G3M70_11780).
(4) 5-(5-Phospho-D-ribosylaminoformimino)-1-(5-phosphoribosyl)-imidazole-4-carboxamide <=> N-(5'-Phospho-D-1'-ribulosylformimino)-5-amino-1-(5''-phospho-D-ribosyl)-4-imidazolecarboxamide (R04640, EC 5.3.1.16). Catalysed by phosphoribosylformimino-5-aminoimidazole carboxamide ribotide isomerase: hisA (G3M70_09745).
(5) N-(5'-Phospho-D-1'-ribulosylformimino)-5-amino-1-(5''-phospho-D-ribosyl)-4-imidazolecarboxamide => D-erythro-1-(Imidazol-4-yl)glycerol 3-phosphate. N-(5'-Phospho-D-1'-ribulosylformimino)-5-amino-1-(5''-phospho-D-ribosyl)-4-imidazolecarboxamide + L-Glutamine <=> D-erythro-1-(Imidazol-4-yl)glycerol 3-phosphate + 1-(5'-Phosphoribosyl)-5-amino-4-imidazolecarboxamide + L-Glutamate (R04558, EC 4.3.2.10). Catalysed by imidazole glycerol-phosphate synthase subunit HisF: hisF (G3M70_09740), hisF (G3M70_09870); imidazole glycerol-phosphate synthase subunit HisH: hisH (G3M70_00815), hisH (G3M70_09880).
(6) D-erythro-1-(Imidazol-4-yl)glycerol 3-phosphate => 3-(Imidazol-4-yl)-2-oxopropyl phosphate. D-erythro-1-(Imidazol-4-yl)glycerol 3-phosphate <=> 3-(Imidazol-4-yl)-2-oxopropyl phosphate + H2O (R03457, EC 4.2.1.19). Catalysed by imidazoleglycerol-phosphate dehydratase: hisB (G3M70_00820).
(7) 3-(Imidazol-4-yl)-2-oxopropyl phosphate <=> L-Histidinol phosphate. L-Histidinol phosphate + 2-Oxoglutarate <=> 3-(Imidazol-4-yl)-2-oxopropyl phosphate + L-Glutamate (R03243, EC 2.6.1.9). Catalysed by histidinol-phosphate aminotransferase: hisC (G3M70_15070).
(8) L-Histidinol phosphate => L-Histidinol. L-Histidinol phosphate + H2O <=> L-Histidinol + Orthophosphate (R03013, EC 3.1.3.15). Catalysed by histidinol-phosphatase: G3M70_15155.
(9) L-Histidinol => L-Histidinal. L-Histidinol + NAD+ <=> L-Histidinal + NADH + H+ (R03012, EC 1.1.1.23). Catalysed by histidinol dehydrogenase: hisD (G3M70_12840).
(10) L-Histidinal => L-Histidine. L-Histidinal + H2O + NAD+ <=> L-Histidine + NADH + H+ (R01163, EC 1.1.1.23). Catalysed by histidinol dehydrogenase: hisD.
